Organism: Pelagerythrobacter aerophilus. Proteins placed by automatic annotation (unreviewed entries).

Sub-pathway: adenosylcobalamin from cob(II)yrinate a,c-diamide
Step 2 of 7: corrinoid adenosyltransferase (EC 2.5.1.17). Genes: D2V04_10775 (A0A418NH19)
  2 cob(II)alamin + reduced [electron-transfer flavoprotein] + 2 ATP = 2 adenosylcob(III)alamin + 2 triphosphate + oxidized [electron-transfer flavoprotein] + 3 H(+) [RHEA:28671]
  2 cob(II)yrinate a,c diamide + reduced [electron-transfer flavoprotein] + 2 ATP = 2 adenosylcob(III)yrinate a,c-diamide + 2 triphosphate + oxidized [electron-transfer flavoprotein] + 3 H(+) [RHEA:11528]

Pathway: adenosylcobalamin biosynthesis (cofactor biosynthesis) in Pelagerythrobacter aerophilus.
